Motor proteins - Tuber melanosporum
KEGG pathway tml04814
Organism: Tuber melanosporum (Eukaryotes > Fungi > Ascomycetes > Pezizomycetes)
The steps and any description are KEGG's general ones. This genome's genes are matched to them by orthology.
Class: Cellular Processes > Cell motility

## Genes
* GSTUM_00000794001: hypothetical protein [K10413]
* GSTUM_00001579001: hypothetical protein [K10415]
* GSTUM_00004827001: hypothetical protein [K10416]
* GSTUM_00001641001: hypothetical protein [K10418]
* GSTUM_00002430001: hypothetical protein [K10419]
* GSTUM_00001061001: hypothetical protein [K04648]
* GSTUM_00008367001: hypothetical protein [K10426]
* GSTUM_00005419001: hypothetical protein [K10427]
* GSTUM_00000644001: hypothetical protein [K10428]
* GSTUM_00011873001: hypothetical protein [K16575]
* GSTUM_00002429001: hypothetical protein [K10365]
* GSTUM_00002231001: hypothetical protein [K16536]
* GSTUM_00009314001: hypothetical protein [K07374]
* GSTUM_00009636001: hypothetical protein [K07374]
* GSTUM_00003466001: hypothetical protein [K07375]
* GSTUM_00008543001: hypothetical protein [K07375]
* GSTUM_00005443001: hypothetical protein [K10389]
* GSTUM_00000478001: hypothetical protein [K10392]
* GSTUM_00008588001: hypothetical protein [K10398]
* GSTUM_00011526001: hypothetical protein [K11498]
* GSTUM_00007208001: hypothetical protein [K10401]
* GSTUM_00010256001: hypothetical protein [K10405; EC 5.6.1.4]
* GSTUM_00008458001: hypothetical protein [K10356]
* GSTUM_00006478001: hypothetical protein [K10357]
* GSTUM_00004050001: hypothetical protein [K10352]
* GSTUM_00009572001: hypothetical protein [K17945]
